MapMan bin: Lipid metabolism > sphingolipid biosynthesis > serine C-palmitoyltransferase complex
Species: Chlamydomonas reinhardtii
Database: MapMan bin assignment (PLAZA 5.0)
Identifier: 5.4.1
Parent bin: Lipid metabolism > sphingolipid biosynthesis
Child terms with annotated genes: Lipid metabolism > sphingolipid biosynthesis > serine C-palmitoyltransferase complex > catalytic subunit LCB1 (1); Lipid metabolism > sphingolipid biosynthesis > serine C-palmitoyltransferase complex > catalytic subunit LCB2 (1)

Lipid metabolism > sphingolipid biosynthesis > serine C-palmitoyltransferase complex > catalytic subunit LCB1 (1):
- CHLRE_03g146507v5 (uncharacterized protein)

Lipid metabolism > sphingolipid biosynthesis > serine C-palmitoyltransferase complex > catalytic subunit LCB2 (1):
- CHLRE_04g230144v5 (uncharacterized protein)
